Organism: Klebsiella pneumoniae subsp. ozaenae. Proteins placed by automatic annotation (unreviewed entries).

Other members. Genes: norR (NCTC5050_00951, A0A377Z746), norV (NCTC5050_00950, A0A378AEP0)

Pathway: nitric oxide reduction (nitrogen metabolism) in Klebsiella pneumoniae subsp. ozaenae.
